# Protein modification > glycosylation > N-linked glycosylation > oligosaccharyl transferase (OST) complex > component OST4

Organism: Aegilops tauschii
Source: MapMan bin assignment (PLAZA 5.0)

Genes assigned to this bin (1):
- AET2Gv20342200

Identifier: 18.1.1.5.4
Parent bin: Protein modification > glycosylation > N-linked glycosylation > oligosaccharyl transferase (OST) complex
